Organism: Cyclopterus lumpus. Proteins placed by automatic annotation (unreviewed entries).

Member: glycine hydroxymethyltransferase (EC 2.1.2.1). Genes: LOC117733571 (A0A8C2WD15), ENSCLMG00005006932.1 (A0A8C2XJP3)
  (6R)-5,10-methylene-5,6,7,8-tetrahydrofolate + glycine + H2O = (6S)-5,6,7,8-tetrahydrofolate + L-serine [RHEA:15481]
Member: methylenetetrahydrofolate reductase (NADPH) (EC 1.5.1.53); methylenetetrahydrofolate reductase [NAD(P)H] (EC 1.5.1.20). Genes: mthfr (A0A8C3AEX5)
  (6S)-5-methyl-5,6,7,8-tetrahydrofolate + NADP(+) = (6R)-5,10-methylene-5,6,7,8-tetrahydrofolate + NADPH + H(+) [RHEA:19817]
Member: formate--tetrahydrofolate ligase (EC 6.3.4.3). Genes: mthfd1b (A0A8C2ZPL7)
  (6S)-5,6,7,8-tetrahydrofolate + formate + ATP = (6R)-10-formyltetrahydrofolate + ADP + phosphate [RHEA:20221]
Member: methenyltetrahydrofolate cyclohydrolase (EC 3.5.4.9); formate--tetrahydrofolate ligase (EC 6.3.4.3). Genes: mthfd1b (A0A8C2ZNG6)
  (6R)-5,10-methenyltetrahydrofolate + H2O = (6R)-10-formyltetrahydrofolate + H(+) [RHEA:23700]
  (6S)-5,6,7,8-tetrahydrofolate + formate + ATP = (6R)-10-formyltetrahydrofolate + ADP + phosphate [RHEA:20221]
Other members. Genes: shmt2 (A0A8C2ZGE2), mthfd1b (A0A8C2ZP96), mthfd1l (A0A8C2ZR78)

Pathway: tetrahydrofolate interconversion (one-carbon metabolism) in Cyclopterus lumpus.
